Organism: Fragaria vesca
Source: MapMan bin assignment (PLAZA 5.0)

Genes assigned to this bin (2):
- FvH4_4g06380
- FvH4_1g06930

MapMan bin: Lipid metabolism > lipid degradation > phospholipase activities > phospholipase A2 activities > phospholipase A2 (sPLA2)
Identifier: 5.7.2.2.1
Parent bin: Lipid metabolism > lipid degradation > phospholipase activities > phospholipase A2 activities
